MapMan bin: Redox homeostasis > thiol-based redox regulation > thioredoxin activities > plastidial thioredoxin (WCRKC)
Species: Lotus japonicus
Database: MapMan bin assignment (MapMan store resource 543)
Identifier: 10.4.3.9
Parent bin: Redox homeostasis > thiol-based redox regulation > thioredoxin activities

Genes assigned to this bin (2):
- lotjagi1g1v0279400
- lotjagi6g1v0020500
